Organism: Prunus persica
Source: PpersicaCyc enzyme list, placed on PMN pathways by enzyme name (computationally predicted pathway/genome database)

Steps:
1. NAD(P)H + 2-oxoglutarate + ammonium + H+ <=> NAD(P)+ + H2O + L-glutamate (EC 1.4.1.3)
   enzyme: glutamate dehydrogenase, encoded by Prupe.2G269800, Prupe.5G056900, Prupe.6G215000, Prupe.7G004100, Prupe.3G052600
2. L-glutamate + ATP => γ-L-glutamyl 5-phosphate + ADP (EC 2.7.2.11)
   enzyme: glutamate 5-kinase, encoded by Prupe.2G240800, Prupe.6G262300
3. γ-L-glutamyl 5-phosphate + NADPH + H+ => L-glutamate 5-semialdehyde + phosphate + NADP+ (EC 1.2.1.41)
   enzyme: glutamate-5-semialdehyde dehydrogenase, encoded by Prupe.2G240800, Prupe.6G262300
4. L-glutamate + L-glutamate 5-semialdehyde => L-ornithine + 2-oxoglutarate (EC 2.6.1.13)
   enzyme: ornithine aminotransferase, encoded by Prupe.4G083300

Genes (8): Prupe.2G269800, Prupe.5G056900, Prupe.6G215000, Prupe.7G004100, Prupe.3G052600, Prupe.2G240800, Prupe.6G262300, Prupe.4G083300

This is the pathway L-ornithine biosynthesis II

Identifier: ARGININE-SYN4-PWY
Pathway class: L-Ornithine Biosynthesis
Evidence in the reference record: computational

Summary (from the reference record of this pathway):
General Background L-ornithine is an amino acid, but it is not a component of proteins nor is it coded for by DNA. In mammals, it plays a role in the urea cycle for the disposal of ammonia where it is synthesized from L-arginine by arginase 1. It is also a precursor of L-arginine synthesis in the urea cycle and nitric oxide biosynthesis II (mammals). The initial steps of ornithine biosynthesis in lower organisms proceeds either via N acetylated intermediates or the use of a dedicated carrier protein to protect the intermediates. This is presumed to prevent the spontaneous cyclization of glutamate derivatives, which leads to proline biosynthesis [PMID 12633501]. Indeed in mammals, L-glutamate-5-semialdehyde can spontaneously cyclize to (S)-1-pyrroline-5-carboxylate, an intermediate in L-proline biosynthesis I. In lower organisms that lack the nitric oxide biosynthesis II (mammals) and urea cycle, ornithine participates in the de novo biosynthesis of L-arginine. About this Pathway This pathway describes the de novo biosynthesis of L-ornithine from 2-oxoglutarate which occurs in the mitochondria. L-glutamate is formed from 2-oxoglutarate within the mitochondrial matrix by the mitochondrial glutamate dehydrogenases [PMID 8207021]. L-glutamate is then converted to L-glutamate-5-semialdehyde by mitochondrial δ-1-pyrroline-5-carboxylate synthase [PMID 8761662]. The conversion of L-glutamate-5-semialdehyde to L-ornithine occurs within the mitochondrial lumen by ornithine aminotransferase [PMID 2507357]. At this point, L-ornithine can enter either nitric oxide biosynthesis II (mammals) or urea cycle to synthesize L-arginine.
